Organism: Anaeromicropila herbilytica. Proteins placed by automatic annotation (unreviewed entries).

Sub-pathway: D-glyceraldehyde 3-phosphate and beta-D-fructose 6-phosphate from D-ribose 5-phosphate and D-xylulose 5-phosphate (non-oxidative stage)
Step 2 of 3: transaldolase (EC 2.2.1.2). Genes: tal_1 (bsdtb5_06340, A0A7R7EIJ1), tal_2 (bsdtb5_42820, A0A7R7ER49)
  D-sedoheptulose 7-phosphate + D-glyceraldehyde 3-phosphate = D-erythrose 4-phosphate + beta-D-fructose 6-phosphate [RHEA:17053]

Pathway: pentose phosphate pathway (carbohydrate degradation) in Anaeromicropila herbilytica.
